One subsystem of Gut microbiome atlas model msp_0616, a genome-scale metabolic model of Prevotella buccae (metagenomic species pangenome msp_0616): 10 reactions.
The model file names no subsystems; reactions are grouped by the subsystem or pathway that their identifiers have in BiGG, VMH, KEGG or MetaCyc, so a group may be only a fragment of its pathway.

- PPi + AMP + Phosphoenolpyruvate => ATP + Phosphate + Pyruvate + H+ in the cytosol. ATP:pyruvate,orthophosphate phosphotransferase (EC 2.7.9.1), no gene assigned.
- CoA + Pyruvate => Acetyl-CoA + Formate in the cytosol. Acetyl-CoA:formate C-acetyltransferase (EC 2.3.1.54), no gene assigned.
- NAD + L-Malate <=> NADH + CO2 + Pyruvate in the cytosol. (S)-Malate:NADP+ oxidoreductase(oxaloacetate-decarboxylating) (EC 1.1.1.38, 1.1.1.39, 1.1.1.40, 4.1.1.3), no gene assigned.
- NADP + L-Malate <=> NADPH + CO2 + Pyruvate in the cytosol. (S)-Malate:NADP+ oxidoreductase(oxaloacetate-decarboxylating) (EC 1.1.1.38, 1.1.1.39, 1.1.1.40, 4.1.1.3), no gene assigned.
- Oxaloacetate + H+ => CO2 + Pyruvate in the cytosol. Oxaloacetate carboxy-lyase (EC 4.1.1.3), no gene assigned.
- CoA + Acetyl adenylate => AMP + Acetyl-CoA in the cytosol. Acetyl adenylate:CoA ligase (AMP-forming) (EC 6.2.1.1), no gene assigned.
- PPi + Acetyl adenylate => ATP + Acetate + H+ in the cytosol. Acetate:CoA ligase (AMP-forming) (EC 6.2.1.1), no gene assigned.
- H2O + (R)-S-Lactoylglutathione => GSH + H+ + D-Lactate in the cytosol. S-(2-Hydroxyacyl)glutathione hydrolase (EC 3.1.2.6), no gene assigned.
- Phosphoenolpyruvate + NDP => Pyruvate + NTP in the cytosol. NTP:pyruvate O2-phosphotransferase (EC 2.7.1.40), no gene assigned.
- (R)-S-Lactoylglutathione => GSH + 2-Oxopropanal in the cytosol. (R)-S-Lactoylglutathione methylglyoxal-lyase (isomerizing) (EC 4.4.1.5), no gene assigned.

Subsystem: Pyruvate metabolism